A KEGG organism pathway
Organism: Streptomyces fungicidicus (Prokaryotes > Bacteria > Actinomycetota > Streptomyces)
Derived from the reference map by orthology, which does not show that the pathway is active here.
Only part of this genome's gene assignments is listed here.

Genes
* CNQ36_31495: heat-shock protein Hsp20 [K13993]

This pathway is Protein processing in endoplasmic reticulum - Streptomyces fungicidicus.
KEGG pathway sfug04141
Class: Genetic Information Processing > Folding, sorting and degradation
